Organism: Viridothelium virens. Proteins placed by automatic annotation (unreviewed entries).

Member: cytochrome-c oxidase (EC 7.1.1.9). Genes: EV356DRAFT_522102 (A0A6A6GSZ0)
  4 Fe(II)-[cytochrome c] + O2 + 8 H(+)(in) = 4 Fe(III)-[cytochrome c] + 2 H2O + 4 H(+)(out) [RHEA:11436]
Other members. Genes: EV356DRAFT_474596 (A0A6A6GWG0), EV356DRAFT_128677 (A0A6A6HAT2), EV356DRAFT_575390 (A0A6A6HCZ8), EV356DRAFT_508524 (A0A6A6HII9)

Pathway: oxidative phosphorylation (energy metabolism) in Viridothelium virens.
